Gut microbiome atlas model msp_0656: Lipopolysaccharide biosynthesis
Organism: Succinatimonas sp. UBA2849 & sp. CAG:777 (metagenomic species pangenome msp_0656)
17 reactions.
The model file names no subsystems; reactions are grouped by the subsystem or pathway that their identifiers have in BiGG, VMH, KEGG or MetaCyc, so a group may be only a fragment of its pathway.

1. 2-Dehydro-3-deoxy-D-octonate-8-phosphate, EC 2.5.1.55, 4.1.2.16
   H2O + Phosphoenolpyruvate + D-Arabinose5-phosphate => Phosphate + H+ + 3-Deoxy-D-manno-octulosonate8-phosphate  (cytosol)

2. 3-Deoxy-D-manno-octulosonate-8-phosphate 8-phosphohydrolase, EC 3.1.3.45
   H2O + 3-Deoxy-D-manno-octulosonate8-phosphate => Phosphate + H+ + KDO  (cytosol)

3. CTP:3-deoxy-D-manno-octulosonate cytidylyltransferase, EC 2.7.7.38
   CTP + KDO => PPi + CMP-KDO  (cytosol)

4. 3-deoxy-D-manno-octulosonic acid transferase, EC 2.-.-.-
   CMP-KDO + Lipid IV(A) <=> CMP + KDO-lipid IV(A)  (cytosol)

5. 3-deoxy-D-manno-octulosonic acid transferase, EC 2.-.-.-
   CMP-KDO + KDO-lipid IV(A) <=> CMP + kdo2-lipid iva  (cytosol)

6. Endotoxin Synthesis (lauroyl transferase), EC 2.3.1.-
   kdo2-lipid iva + Dodecanoyl-ACP => Lauroyl-KDO2-lipid IV(A) + ACP  (cytosol)

7. sedoheptulose 7-phosphate isomerase, EC 5.-.-.-
   Sedoheptulose7-phosphate <=> D-Glycero-D-manno-heptose7-phosphate  (cytosol)

8. D-glycero-D-manno-heptose 7-phosphate kinase, EC 2.7.-.-, 2.7.1.-
   ATP + D-Glycero-D-manno-heptose7-phosphate => ADP + D-Glycero-D-manno-heptose1-7-bisphosphate  (cytosol)

9. D-glycero-D-manno-heptose 1,7-bisphosphate phosphatase, EC 3.1.-.-
   H2O + D-Glycero-D-manno-heptose1-7-bisphosphate => Phosphate + H+ + D-Glycero-D-manno-heptose1-phosphate  (cytosol)

10. D-glycero-D-manno-hepose 1-phosphate adenyltransferase, EC 2.7.-.-, 2.7.7.-
   ATP + D-Glycero-D-manno-heptose1-phosphate <=> PPi + ADP-D-glycero-D-manno-heptose  (cytosol)

11. ADP-D-glycero-D-manno-heptose 6-epimerase, EC 5.1.3.20
   ADP-D-glycero-D-manno-heptose <=> ADP-L-glycero-D-manno-heptose  (cytosol)

12. (R)-3-Hydroxytetradecanoly-[acyl-carrier-protein]:UDP-N-acetyl-, EC 2.3.1.129
   UDP-N-acetylglucosamine + HMA => UDP-3-O-(beta-hydroxymyristoyl)-N-acetylglucosamine + ACP  (cytosol)

13. UDP-3-O-acetylglucosamine deacetylase, EC 3.5.1.-
   H2O + UDP-3-O-(beta-hydroxymyristoyl)-N-acetylglucosamine => Acetate + UDP-3-O-(beta-hydroxymyristoyl)-D-glucosamine  (cytosol)

14. UDP-3-O-(3-hydroxymyristoyl)glucosamine acyltransferase, EC 2.3.1.-
   UDP-3-O-(beta-hydroxymyristoyl)-D-glucosamine + HMA => H+ + UDP-2,3-bis(3-hydroxytetradecanoyl)glucosamine + ACP  (cytosol)

15. UDP-2,3-bis(3-hydroxytetradecanoyl)glucosamine diphosphatase, EC 3.6.1.-
   H2O + UDP-2,3-bis(3-hydroxytetradecanoyl)glucosamine => UMP + Lipid X  (cytosol)

16. UDP-2,3-bis(3-hydroxytetradecanoyl)-beta-D-glucosamine:2,3-bis-(3-, EC 2.4.1.182
   UDP-2,3-bis(3-hydroxytetradecanoyl)glucosamine + Lipid X <=> UDP + Lipid A disaccharide  (cytosol)

17. ATP:2,3,2',3'-tetrakis(3-hydroxytetradecanoyl)-D-glucosaminyl-beta-, EC 2.7.1.130
   ATP + Lipid A disaccharide => ADP + Lipid IV(A)  (cytosol)